A KEGG organism pathway
Organism: Dyella japonica (Prokaryotes > Bacteria > other Gammaproteobacteria > Dyella)
The steps and any description are KEGG's general ones. This genome's genes are matched to them by orthology.

[Genes]
rnc (HY57_14395): ribonuclease III [K03685; EC 3.1.26.3]
HY57_11900: oligoribonuclease [K13288; EC 3.1.-.-]

Name of this pathway: Ribosome biogenesis in eukaryotes - Dyella japonica
KEGG pathway dja03008
Class: Genetic Information Processing > Translation
